Organism: Permianibacter aggregans HW001, genome GCF_009756665.1 (Gammaproteobacteria); 5 of 7 orthologous groups of one pathway present.

- NrdD, Anaerobic ribonucleoside-triphosphate reductase (COG1328; EC 1.1.98.6): E2H98_RS15270 (WP_133593575.1, 674 aa), E2H98_RS15780 (WP_133590558.1, 953 aa)
  a ribonucleoside 5'-triphosphate + formate + H(+) = a 2'-deoxyribonucleoside 5'-triphosphate + CO2 + H2O
- Dcd, dCTP deaminase (COG0717; EC 3.5.4.13): E2H98_RS03450 (WP_133587834.1, 188 aa)
  dCTP + H2O + H(+) = dUTP + NH4(+)
- Dut, dUTP pyrophosphatase (dUTPase) (COG0756; EC 3.6.1.23): E2H98_RS12445 (WP_198325314.1, 152 aa)
  dUTP + H2O = dUMP + diphosphate + H(+)
- ThyA, Thymidylate synthase (COG0207; EC 2.1.1.45): E2H98_RS12675 (WP_133588942.1, 264 aa)
  dUMP + (6R)-5,10-methylene-5,6,7,8-tetrahydrofolate = 7,8-dihydrofolate + dTMP
- Tmk, Thymidylate kinase (COG0125; EC 2.7.4.9): E2H98_RS18120 (WP_133587112.1, 204 aa)
  dTMP + ATP = dTDP + ADP
Not found in this genome: Dut2 (COG4508), ThyX (COG1351)

Pathway or system: Thymidylate biosynthesis.
